Pathway: Polyketide sugar unit biosynthesis - Novilysobacter luteus
KEGG pathway llz00523
Organism: Novilysobacter luteus (Prokaryotes > Bacteria > other Gammaproteobacteria > Novilysobacter)
The steps and any description are KEGG's general ones. This genome's genes are matched to them by orthology.
Class: Metabolism > Metabolism of terpenoids and polyketides

[dTDP-L-Rha biosynthesis, Glc-1P => dTDP-L-Rha (module M00793, complete in this genome)]
1) D-Glucose 1-phosphate => dTDP-glucose. dTTP + D-Glucose 1-phosphate <=> Diphosphate + dTDP-glucose (R02328, EC 2.7.7.24). Catalysed by glucose-1-phosphate thymidylyltransferase: rfbA (LYB30171_00865).
2) dTDP-glucose => dTDP-4-oxo-6-deoxy-D-glucose. dTDP-glucose <=> dTDP-4-oxo-6-deoxy-D-glucose + H2O (R06513, EC 4.2.1.46). Catalysed by dTDP-glucose 4,6-dehydratase: rffG (LYB30171_00864).
3) dTDP-4-oxo-6-deoxy-D-glucose <=> dTDP-4-dehydro-beta-L-rhamnose (R06514, EC 5.1.3.13). Catalysed by dTDP-4-dehydrorhamnose 3,5-epimerase: rfbC (LYB30171_00866).
4) dTDP-4-dehydro-beta-L-rhamnose => dTDP-L-rhamnose. dTDP-L-rhamnose + NADP+ <=> dTDP-4-dehydro-beta-L-rhamnose + NADPH + H+ (R02777, EC 1.1.1.133). Catalysed by dTDP-4-dehydrorhamnose reductase: rfbD (LYB30171_00867).

[Modules complete in this genome]
- dTDP-L-Rha biosynthesis, Glc-1P => dTDP-L-Rha (M00793)
